Isopentenyl diphosphate biosynthesis via mevalonate pathway in Methanofervidicoccus abyssi

Class: Isoprenoid biosynthesis. Proteins placed by automatic annotation (unreviewed entries).

Sub-pathway: isopentenyl diphosphate from (R)-mevalonate
Step 1 of 3: mevalonate kinase (EC 2.7.1.36). Genes: mvk (MHHB_P0118, A0A401HNW1)
  (R)-mevalonate + ATP = (R)-5-phosphomevalonate + ADP + H(+) [RHEA:17065]
